Organism: Manihot esculenta

Inferred computationally, by protein orthology, from the curated rice pathway; names of forms and residue numbers follow that pathway's proteins.

Steps (the source gives no order; links and order are inferred where one step's product is used by another):

Step 1: SnRK2 + ATP => phospho-SnRK2 + ADP
Inputs: ATP + Homologues of SnRK2-like
Outputs: ADP + Homologues of phospho-SnRK2 like
Takes place in: cytosol
Catalysed by: Homologues of SnRK2-like, protein kinase activity
Where:
  Homologues of SnRK2-like = any of LOC110605352, LOC110628118, LOC110600751, LOC110629381
  Homologues of phospho-SnRK2 like = any of phospho-Manes.17G094700.v8.1 (LOC110605352), phospho-Manes.12G094000.v8.1 (LOC110628118), phospho-Manes.15G143700.v8.1 (LOC110600751), phospho-Manes.13G128400.v8.1 (LOC110629381)
  phospho-Manes.17G094700.v8.1 (LOC110605352): with phosphorylated residue
  phospho-Manes.12G094000.v8.1 (LOC110628118): with phosphorylated residue
  phospho-Manes.15G143700.v8.1 (LOC110600751): with phosphorylated residue
  phospho-Manes.13G128400.v8.1 (LOC110629381): with phosphorylated residue
Next: step 3

Step 2: CPK6-like + 6 Ca++ -> activated CPK6-like
Inputs: 4 Ca2+ + Homologues of CPK6 like
Outputs: Activated CPK6 like
Takes place in: cytosol
Inhibited by: PP2C
Where:
  Homologues of CPK6 like = any of LOC110601374, LOC110610442
  Activated CPK6 like = complex of 4 Ca2+, Homologues of CPK6 like
  PP2C = any of Homologues of PP2C-30, Homologues of PP2C-like
  Homologues of PP2C-30 = any of Manes.01G168600.v8.1, LOC110619526, LOC110625187, LOC110602534
  Homologues of PP2C-like = any of LOC110610668, Manes.11G023300.v8.1, LOC110603726, LOC110611334, LOC110612754, LOC110603446
Next: step 3

Step 3: SLAC1-like + ATP => phospho-SLAC1-like + ATP
Inputs: ATP [cytosol] + Manes.01G071051.v8.1 [plasma membrane]
Outputs: ADP [cytosol] + phospho-Manes.01G071051.v8.1 [plasma membrane]
Catalysed by: Homologues of phospho-SnRK2 like [cytosol], protein kinase activity
Activated by: Activated CPK6 like [cytosol]
Where:
  phospho-Manes.01G071051.v8.1: with phosphorylated residue

Step 4: PP2C and SAPK8 form an PP2C:SAPK8 complex
Inputs: PP2C + Homologues of SnRK2-like
Outputs: PP2C:SnRK2 heterodimer
Takes place in: cytosol
Where:
  PP2C:SnRK2 heterodimer = complex of PP2C, Homologues of SnRK2-like

Step 5: KAT1-like + ATP -> phospho-KAT1-like + ADP
Inputs: Homologues of KAT1 like [plasma membrane] + ATP [cytosol]
Outputs: ADP [cytosol] + Homologues of phospho KAT1 like [plasma membrane]
Where:
  Homologues of KAT1 like = any of LOC110601603, LOC110605197
  Homologues of phospho KAT1 like = any of phospho-Manes.15G120900.v8.1 (LOC110601603), phospho-Manes.17G069300.v8.1 (LOC110605197)
  phospho-Manes.15G120900.v8.1 (LOC110601603): with phosphorylated residue
  phospho-Manes.17G069300.v8.1 (LOC110605197): with phosphorylated residue

Genes (19): LOC110600751, LOC110601374, LOC110601603, LOC110602534, LOC110603446, LOC110603726, LOC110605197, LOC110605352, LOC110610442, LOC110610668, LOC110611334, LOC110612754, LOC110619526, LOC110625187, LOC110628118, LOC110629381, Manes.01G071051.v8.1, Manes.01G168600.v8.1, Manes.11G023300.v8.1

Name of the pathway: Abscisic acid (ABA) mediated signaling
Plant Reactome R-MES-3899351; GO: abscisic acid-activated signaling pathway (GO:0009738)

Parent pathway: ABA biosynthesis and mediated signaling; Response to Drought; HSFA7/ HSFA6B-regulatory network-induced by drought and ABA.; Response to salinity